Organism: Kribbella amoyensis. Proteins placed by automatic annotation (unreviewed entries).

Member: 3-hydroxyacyl-CoA dehydrogenase (EC 1.1.1.35). Genes: FB561_5025 (A0A561BY87), FB561_5088 (A0A561BYG8)
  a (3S)-3-hydroxyacyl-CoA + NAD(+) = a 3-oxoacyl-CoA + NADH + H(+) [RHEA:22432]
Other members. Genes: FB561_5554 (A0A561BZX7)

Pathway: fatty acid beta-oxidation (lipid metabolism) in Kribbella amoyensis.
